Organism: Paenilisteria weihenstephanensis. Proteins placed by automatic annotation (unreviewed entries).

Sub-pathway: L-valine from pyruvate
Step 1 of 4: acetolactate synthase (EC 2.2.1.6). Genes: UE46_06580 (A0A1S7FTF9), UE46_06585 (A0A1S7FTL4)
  2 pyruvate + H(+) = (2S)-2-acetolactate + CO2 [RHEA:25249]
Step 2 of 4: ketol-acid reductoisomerase (NADP(+)) (EC 1.1.1.86); ketol-acid reductoisomerase [NAD(P)(+)] (EC 1.1.1.383). Genes: ilvC (UE46_06575, A0A1S7FTL2)
  (2R)-2,3-dihydroxy-3-methylbutanoate + NADP(+) = (2S)-2-acetolactate + NADPH + H(+) [RHEA:22068]
  (2R,3R)-2,3-dihydroxy-3-methylpentanoate + NADP(+) = (S)-2-ethyl-2-hydroxy-3-oxobutanoate + NADPH + H(+) [RHEA:13493]
Step 3 of 4: dihydroxy-acid dehydratase (EC 4.2.1.9). Genes: ilvD (UE46_06590, A0A1S7FTK7)
  (2R)-2,3-dihydroxy-3-methylbutanoate = 3-methyl-2-oxobutanoate + H2O [RHEA:24809]
  (2R,3R)-2,3-dihydroxy-3-methylpentanoate = (S)-3-methyl-2-oxopentanoate + H2O [RHEA:27694]
Step 4 of 4: branched-chain-amino-acid transaminase (EC 2.6.1.42). Genes: UE46_05615 (A0A1S7FT63)
  L-isoleucine + 2-oxoglutarate = (S)-3-methyl-2-oxopentanoate + L-glutamate [RHEA:24801]
  L-leucine + 2-oxoglutarate = 4-methyl-2-oxopentanoate + L-glutamate [RHEA:18321]
  L-valine + 2-oxoglutarate = 3-methyl-2-oxobutanoate + L-glutamate [RHEA:24813]

Pathway: L-valine biosynthesis (amino-acid biosynthesis) in Paenilisteria weihenstephanensis.
